Pathway: RNA polymerase - Candidatus Nitrospira allomarina
KEGG pathway nall03020
Organism: Candidatus Nitrospira allomarina (Prokaryotes > Bacteria > Nitrospirota > Nitrospira)
Genes are placed on KEGG's reference pathway by orthology. The organism may not use every step.
Class: Genetic Information Processing > Transcription

## Genes
* rpoB (PP769_06960): DNA-directed RNA polymerase subunit beta [K03043; EC 2.7.7.6]
* rpoC (PP769_06965): DNA-directed RNA polymerase subunit beta' [K03046; EC 2.7.7.6]
* PP769_07135: DNA-directed RNA polymerase subunit alpha [K03040; EC 2.7.7.6]
* rpoZ (PP769_08035): DNA-directed RNA polymerase subunit omega [K03060; EC 2.7.7.6]
